Urea cycle in Paenibacillus graminis RSA19
Subsystem of AGORA2 Paenibacillus graminis RSA19, a genome-scale metabolic model of Paenibacillus graminis RSA19, version 2.01. It holds 6 reactions and 6 genes.
Reactions are grouped by the subsystem they have in other AGORA2 strains.

reaction | equation | compartment | EC | gene rule | PMID
ACGS: N-acetylglutamate synthase | Acetyl-CoA + L-glutamate => N-acetyl-L-glutamate(2-) + CoA + H+ | cytoplasm | 2.3.1.1 | Paenibacillus_graminis_RSA19.RAST.CDS.5147 or Paenibacillus_graminis_RSA19.RAST.CDS.1266 | -
ACODAr: Acetylornithine deacetylase, reversible | N(2)-acetyl-L-ornithine + H2O <=> Acetate + Ornithine | cytoplasm | 3.5.1.14, 3.5.1.16 | Paenibacillus_graminis_RSA19.RAST.CDS.203 | -
OCBT: ornithine carbamoyltransferase | Carbamoyl phosphate + Ornithine <=> L-citrulline + H+ + phosphate | cytoplasm | 2.1.3.3 | Paenibacillus_graminis_RSA19.RAST.CDS.4178 | -
AGPR: N-acetyl-g-glutamyl-phosphate reductase | 2-acetamido-5-oxopentanoate + NADP+ + phosphate <=> N-acetyl-L-gamma-glutamyl phosphate(3-) + H+ + NADPH | cytoplasm | 1.2.1.38 | Paenibacillus_graminis_RSA19.RAST.CDS.5146 | -
ARGN: Arginase | L-arginine + H2O => Ornithine + Urea | cytoplasm | 3.5.3.1 | Paenibacillus_graminis_RSA19.RAST.CDS.5809 | -
G5SADs: L-Glutamate 5-Semialdehyde Dehydratase (Spontaneous) | L-Glutamate 5-semialdehyde => 1-Pyrroline-5-carboxylate + H2O + H+ | cytoplasm | - | - | -